Organism: Helianthus annuus
Source: MapMan bin assignment (PLAZA 5.0)

Genes assigned to this bin (1):
- HanXRQChr13g0413191

MapMan bin: DNA damage response > mismatch repair (MMR) > MLH1-PMS1 heterodimer > component PMS1
Identifier: 14.7.2.2
Parent bin: DNA damage response > mismatch repair (MMR) > MLH1-PMS1 heterodimer
